Organism: Nocardioides ginsengisegetis. Proteins placed by automatic annotation (unreviewed entries).

Sub-pathway: alpha-ribazole from 5,6-dimethylbenzimidazole
Step 1 of 2: nicotinate-nucleotide--dimethylbenzimidazole phosphoribosyltransferase (EC 2.4.2.21). Genes: cobT (FB382_001065, A0A7W3IYB4)
  5,6-dimethylbenzimidazole + nicotinate beta-D-ribonucleotide = alpha-ribazole 5'-phosphate + nicotinate + H(+) [RHEA:11196]

Pathway: alpha-ribazole biosynthesis (nucleoside biosynthesis) in Nocardioides ginsengisegetis.
